Organism: Oropetium thomaeum
Source: OthomaeumCyc enzyme list, placed on PMN pathways by enzyme name (computationally predicted pathway/genome database)

Reactions in order:
1. L-glutamate + L-cysteine + ATP => γ-L-glutamyl-L-cysteine + ADP + phosphate + H+ (EC 6.3.2.2)
   no enzyme is linked to this step in the database
2. glycine + γ-L-glutamyl-L-cysteine + ATP => glutathione + ADP + phosphate + H+ (EC 6.3.2.3)
   enzyme: glutathione synthetase, encoded by Oropetium_20150105_24139, Oropetium_20150105_18046, Oropetium_20150105_10612

Genes (3): Oropetium_20150105_24139, Oropetium_20150105_18046, Oropetium_20150105_10612

The pathway described above is: glutathione biosynthesis

Identifier: GLUTATHIONESYN-PWY
Pathway class: Reductant Biosynthesis
Part of: γ-glutamyl cycle
Evidence in the reference record: experimental

Summary (from the reference record of this pathway):
General background: The tripeptide thiol glutathione (GSH; L-γ-glutamyl-L-cysteinylglycine) is ubiquitous in the vast majority of organisms. It is considered the most abundant low-molecular weight plant thiol reaching concentrations up to 2-3 mM in the cytoplasm [PMID 11489184]. In plants glutathione is linked to many processes, particularly to such involved in protection against a variety of environmental stresses [PMID 1530873]. Glutathione is an antioxidant that counteracts reactive oxygen species thus reducing oxidative stress. It is recognized as a major player in detoxifying xenobiotics [PMID 16665956] by forming less reactive or storage conjugates catalyzed by GHS S-transferases [PMID 15012285]. Glutathione has also been reported to detoxify air pollutants such as ozone and sulfur dioxide [PMID 16668420]. GHS is discussed as important storage form of reduced sulfur regulating inter-organ sulfur allocation and its biosynthesis seems to be coupled with the sulfate assimilation pathway (see sulfate reduction II (assimilatory)) [PMID 12481075]. Moreover, glutathione appears to act as signaling compound and its homeostasis is crucial for various pathways involved in cellular defense and sulfur metabolism [PMID 11997376]. Another main function of glutathione is to dispose supra-optimal concentrations of heavy metals such as cadmium that might affect enzyme functions and metabolic networks in plants. As a precursor for phytochelatin, the principal metal-binding agent in plants, glutathione is considered a vital component for the detoxification of heavy metals [PMID 16594069] [PMID 11402187]. About the pathway: The biosynthesis of glutathione is universally catalyzed in all organisms by two enzymes, glutamate-cysteine ligase [PMID 7937837] [PMID 15180996] regarded as the rate-limiting step of the pathway [PMID 1112810] and glutathione synthetase [PMID 8612643] [PMID 8914526] [PMID 15302873]. Those two steps comprise the conversion of L- glutamate, L-cysteine, glycine and 2 ATP to glutathione. The regulation of the plant enzymes is unlike those reported from other eucaryotes. For the glutamate-cysteine ligase a conformational change has been observed as means to modify enzyme activities in response to redox conditions. That differs from mammalian enzymes that regulate activity through a regulatory subunit of the enzyme [PMID 15180996].
